One subsystem of EMBL GEMs Mycetocola reblochoni REB411, a genome-scale metabolic model of Mycetocola reblochoni REB411: 3 reactions and 2 genes.
The model file names no subsystems; reactions are grouped by the subsystem or pathway that their identifiers have in BiGG, VMH, KEGG or MetaCyc, so a group may be only a fragment of its pathway.

reaction | equation | compartment | EC | gene rule | PMID
Deoxyadenosine kinase | ATP + Deoxyadenosine -> ADP + DAMP + H+ | cytosol | 2.7.1.76 | - | -
Gnnuc | Guanosine + H2O -> Guanine + D-Ribose | cytosol | 3.2.2.8 | WP_087136441.1 | -
Nucleoside diphosphate kinase  ATPIDP | ATP + IDP -> ADP + ITP | cytosol | 2.7.4.6 | WP_087136958.1 | -

Subsystem: Purine metabolism